Planktothrix_rubescens_NIVA-CYA_407_net_KBase_model (jackmeersman/ComputationalBiologyResearch): Anthocyanin biosynthesis
Organism: Planktothrix rubescens
6 reactions and 1 gene.
The model file names no subsystems; reactions are grouped by the subsystem or pathway that their identifiers have in BiGG, VMH, KEGG or MetaCyc, so a group may be only a fragment of its pathway.

1. hydroxycinnamoyl CoA anthocyanidin 3 5 diglucoside 5 O glucoside 6 O hydroxycinnamoyltransferase (rxn07670_c0), EC 2.3.1.153
   4-Coumaroyl-CoA + Pelargonin <=> CoA + Pelargonidin 3-O-beta-D-glucoside 5-O-(6-coumaroyl-beta-D-glucoside)  (cytosol_0)
   Genes: kb|g.208432.CDS.1146

2. hydroxycinnamoyl CoA anthocyanidin 3 5 diglucoside 5 O glucoside 6 O hydroxycinnamoyltransferase (rxn07721_c0), EC 2.3.1.153
   Caffeoyl-CoA + Cyanin <=> CoA + Cyanidin 3-glucoside 5-caffeoylglucoside  (cytosol_0)
   Genes: kb|g.208432.CDS.1146

3. hydroxycinnamoyl CoA anthocyanidin 3 5 diglucoside 5 O glucoside 6 O hydroxycinnamoyltransferase (rxn07734_c0), EC 2.3.1.153
   Caffeoyl-CoA + Delphin <=> CoA + Delphinidin 3-glucoside 5-caffoyl-glucoside  (cytosol_0)
   Genes: kb|g.208432.CDS.1146

4. hydroxycinnamoyl CoA anthocyanidin 3 5 diglucoside 5 O glucoside 6 O hydroxycinnamoyltransferase (rxn07673_c0), EC 2.3.1.153
   4-Coumaroyl-CoA + Delphin <=> CoA + Delphinidin 3-O-beta-D-glucoside 5-O-(6-coumaroyl-beta-D-glucoside)  (cytosol_0)
   Genes: kb|g.208432.CDS.1146

5. hydroxycinnamoyl CoA anthocyanidin 3 5 diglucoside 5 O glucoside 6 O hydroxycinnamoyltransferase (rxn07720_c0), EC 2.3.1.153
   Caffeoyl-CoA + Pelargonin <=> CoA + Pelargonidin 3-glucoside 5-caffeoylglucoside  (cytosol_0)
   Genes: kb|g.208432.CDS.1146

6. hydroxycinnamoyl CoA anthocyanidin 3 5 diglucoside 5 O glucoside 6 O hydroxycinnamoyltransferase (rxn07672_c0), EC 2.3.1.153
   4-Coumaroyl-CoA + Cyanin <=> CoA + Cyanidin 3-O-beta-D-glucoside 5-O-(6-coumaroyl-beta-D-glucoside)  (cytosol_0)
   Genes: kb|g.208432.CDS.1146